EMBL GEMs Myroides phaeus DSM 23313: Glycine, serine, alanine, and threonine metabolism
Organism: Myroides phaeus DSM 23313
3 reactions and 2 genes.
The model file names no subsystems; reactions are grouped by the subsystem or pathway that their identifiers have in BiGG, VMH, KEGG or MetaCyc, so a group may be only a fragment of its pathway.

reaction | equation | compartment | EC | gene rule | PMID
Glycine C acetyltransferase  irreversible | L-2-Amino-3-oxobutanoate + CoA -> Acetyl-CoA + Glycine | cytosol | 2.3.1.37 | WP_090410151.1 | -
L-allo-Threonine Aldolase | L-Allo-threonine -> Acetaldehyde + Glycine | cytosol | 4.1.2.5 | WP_090408310.1 | -
Threonine aldolase | L-Threonine -> Acetaldehyde + Glycine | cytosol | 4.1.2.5 | WP_090408310.1 | -